Organism: Oryza sativa ssp. indica
Source: MapMan bin assignment (PLAZA 5.0)

Genes assigned to this bin (37):
OsR498G0202843000.01 OsR498G0203364900.01 OsR498G0815485200.01 OsR498G0100674900.01 OsR498G0102168600.01 OsR498G0306610500.01 OsR498G0408663800.01 OsR498G0714575800.01 OsR498G0511161700.01 OsR498G0509830800.01 OsR498G0306236100.01 OsR498G0611681600.01 OsR498G1222049900.01 OsR498G0816212000.01 OsR498G0917597900.01 OsR498G0815593800.01 OsR498G1018788500.01 OsR498G0511216700.01 OsR498G1119764400.01 OsR498G0409458500.01 OsR498G0816398100.01 OsR498G0102197300.01 OsR498G0305186800.01 OsR498G0101693900.01 OsR498G0714892500.01
OsR498G0203391400.01 OsR498G0305516600.01 OsR498G0102066400.01 OsR498G0611870400.01 OsR498G0408856000.01 OsR498G1119762000.01 OsR498G0305840900.01 OsR498G0816279200.01 OsR498G0408590100.01 OsR498G0613284500.01 OsR498G0916682700.01 OsR498G0510878700.01

MapMan bin: Protein homeostasis > ubiquitin-proteasome system > ubiquitin-fold protein conjugation > Cullin-based ubiquitylation complexes > SKP1-CUL1-FBX (SCF) E3 ubiquitin ligase complexes > F-BOX substrate adaptor activities > substrate adaptor (FBX)
Identifier: 19.2.2.8.1.4.3
Parent bin: Protein homeostasis > ubiquitin-proteasome system > ubiquitin-fold protein conjugation > Cullin-based ubiquitylation complexes > SKP1-CUL1-FBX (SCF) E3 ubiquitin ligase complexes > F-BOX substrate adaptor activities
